One subsystem of EMBL GEMs Vibrio diazotrophicus NBRC 103148, a genome-scale metabolic model of Vibrio diazotrophicus NBRC 103148: 3 reactions and 3 genes.
The model file names no subsystems; reactions are grouped by the subsystem or pathway that their identifiers have in BiGG, VMH, KEGG or MetaCyc, so a group may be only a fragment of its pathway.

1. Alcohol dehydrogenase  glycerol  NADP, EC 1.1.1.72
   D-Glyceraldehyde + H+ + NADPH → Glycerol + NADP+  (cytosol)
   Genes: AAGA51_RS12240

2. Dihydroxyacetone kinase, EC 2.7.1.29
   ATP + Dihydroxyacetone → ADP + Dihydroxyacetone phosphate + H+  (cytosol)
   Genes: AAGA51_RS18535

3. D-Glyceraldehyde dehydrogenase, EC 1.2.1.3
   D-Glyceraldehyde + H2O + NAD+ → (R)-Glycerate + 2 H+ + NADH  (cytosol)
   Genes: AAGA51_RS07745

Subsystem: Glycerolipid metabolism